One subsystem of Gut microbiome atlas model msp_1169c, a genome-scale metabolic model of Sphaerochaeta sp. Phil3 (metagenomic species pangenome msp_1169c): 7 reactions.
The model file names no subsystems; reactions are grouped by the subsystem or pathway that their identifiers have in BiGG, VMH, KEGG or MetaCyc, so a group may be only a fragment of its pathway.

reaction | equation | compartment | EC | gene rule | PMID
5,10-methylenetetrahydrofolate:NADP+ oxidoreductase | NADP + 5-10-Methylenetetrahydrofolate ⇌ NADPH + 5-10-Methenyltetrahydrofolate | cytosol | 1.5.1.5 | - | -
5,10-Methenyltetrahydrofolate 5-hydrolase(decyclizing) | H2O + 5-10-Methenyltetrahydrofolate ⇌ H+ + 10-Formyltetrahydrofolate | cytosol | 3.5.4.9, 6.3.4.3 | - | -
10-Formyltetrahydrofolate:L-methionyl-tRNA N-formyltransferase | 10-Formyltetrahydrofolate + L-Methionyl-tRNA → H+ + Tetrahydrofolate + N-Formylmethionyl-tRNA | cytosol | 2.1.2.9 | - | -
5,6,7,8-Tetrahydrofolate:NAD+ oxidoreductase | 2 NAD + Tetrahydrofolate ⇌ 2 NADH + 2 H+ + Folate | cytosol | 1.5.1.3 | - | -
S-Aminomethyldihydrolipoylprotein:(6S)-tetrahydrofolate | H2O + 5-10-Methenyltetrahydrofolate ⇌ H+ + 5-Formyltetrahydrofolate | cytosol | 2.1.2.10 | - | -
5-Formyltetrahydrofolate cyclo-ligase (ADP-forming) | ATP + 5-Formyltetrahydrofolate → ADP + Phosphate + 5-10-Methenyltetrahydrofolate | cytosol | 6.3.3.2 | - | -
5-methyltetrahydrofolate:ferredoxin oxidoreductase | 2 H+ + 5-10-Methylenetetrahydrofolate + 2 Reducedferredoxin → 5-Methyltetrahydrofolate + 2 Oxidizedferredoxin | cytosol | 1.5.7.1 | - | -

Subsystem: One carbon pool by folate